A KEGG organism pathway
Organism: Tsukamurella tyrosinosolvens (Prokaryotes > Bacteria > Actinomycetota > Tsukamurella)
Derived from the reference map by orthology, which does not show that the pathway is active here.

[Reaction sequence 1 (genes listed for only part of it)]
Step 1: GTP => Formamidopyrimidine nucleoside triphosphate. GTP + H2O <=> Formamidopyrimidine nucleoside triphosphate (R00428, EC 3.5.4.16). Catalysed by GTP cyclohydrolase IA: ASU32_02940.
Step 2: Formamidopyrimidine nucleoside triphosphate => 2,5-Diaminopyrimidine nucleoside triphosphate. Formamidopyrimidine nucleoside triphosphate + H2O <=> 2,5-Diaminopyrimidine nucleoside triphosphate + Formate (R05046, EC 3.5.4.16). Catalysed by GTP cyclohydrolase IA: ASU32_02940.
Step 3: 2,5-Diaminopyrimidine nucleoside triphosphate <=> 2,5-Diamino-6-(5'-triphosphoryl-3',4'-trihydroxy-2'-oxopentyl)-amino-4-oxopyrimidine (R05048, EC 3.5.4.16). Catalysed by GTP cyclohydrolase IA: ASU32_02940.
Step 4: 2,5-Diamino-6-(5'-triphosphoryl-3',4'-trihydroxy-2'-oxopentyl)-amino-4-oxopyrimidine => 7,8-Dihydroneopterin 3'-triphosphate. 7,8-Dihydroneopterin 3'-triphosphate + H2O <=> 2,5-Diamino-6-(5'-triphosphoryl-3',4'-trihydroxy-2'-oxopentyl)-amino-4-oxopyrimidine (R04639, EC 3.5.4.16). Catalysed by GTP cyclohydrolase IA: ASU32_02940.
Step 5: 7,8-Dihydroneopterin 3'-triphosphate => Dihydroneopterin phosphate. Reaction R04638. No gene is listed for this step.
Step 6: Dihydroneopterin phosphate => 7,8-Dihydroneopterin. Reaction R04621. No gene is listed for this step.
Alternative to steps 5-6: 7,8-Dihydroneopterin 3'-triphosphate => 7,8-Dihydroneopterin. 7,8-Dihydroneopterin 3'-triphosphate + 3 H2O <=> 7,8-Dihydroneopterin + 3 Orthophosphate (R04620, EC 3.1.3.1). Catalysed by alkaline phosphatase: ASU32_22690; alkaline phosphatase D: ASU32_03525, ASU32_08465.
Step 7: 7,8-Dihydroneopterin => 6-(Hydroxymethyl)-7,8-dihydropterin. 7,8-Dihydroneopterin <=> Glycolaldehyde + 6-(Hydroxymethyl)-7,8-dihydropterin (R03504, EC 4.1.2.25). Catalysed by 7,8-dihydroneopterin aldolase/epimerase/oxygenase: ASU32_02950.
Step 8: 6-(Hydroxymethyl)-7,8-dihydropterin => 6-Hydroxymethyl-7,8-dihydropterin diphosphate. ATP + 6-(Hydroxymethyl)-7,8-dihydropterin <=> AMP + 6-Hydroxymethyl-7,8-dihydropterin diphosphate (R03503, EC 2.7.6.3). Catalysed by 2-amino-4-hydroxy-6-hydroxymethyldihydropteridine diphosphokinase: ASU32_02955.
Step 9: From the product of step 7: 6-(Hydroxymethyl)-7,8-dihydropterin => Dihydropteroate. 6-(Hydroxymethyl)-7,8-dihydropterin + 4-Aminobenzoate <=> Dihydropteroate + H2O (R03066, EC 2.5.1.15). Catalysed by dihydropteroate synthase: ASU32_02945.
Step 10: From the product of step 8: 6-Hydroxymethyl-7,8-dihydropterin diphosphate => Dihydropteroate. 6-Hydroxymethyl-7,8-dihydropterin diphosphate + 4-Aminobenzoate <=> Diphosphate + Dihydropteroate (R03067, EC 2.5.1.15). Catalysed by dihydropteroate synthase: ASU32_02945.
Step 11: Dihydropteroate => Dihydrofolate. ATP + Dihydropteroate + L-Glutamate <=> ADP + Orthophosphate + Dihydrofolate (R02237, EC 6.3.2.12, 6.3.2.17). Catalysed by dihydrofolate synthase / folylpolyglutamate synthase: ASU32_08305.
Step 12: Dihydrofolate <=> Tetrahydrofolate. Tetrahydrofolate + NAD+ <=> Dihydrofolate + NADH + H+ (R00936, EC 1.5.1.3). Catalysed by dihydrofolate reductase: ASU32_09545. Alternatively: Tetrahydrofolate + NADP+ <=> Dihydrofolate + NADPH + H+ (R00939, EC 1.5.1.3). Catalysed by dihydrofolate reductase: ASU32_09545.

[Reaction sequence 2 (genes listed for only part of it)]
Step 1: GTP => (8S)-3',8-Cyclo-7,8-dihydroguanosine 5'-triphosphate. GTP + S-Adenosyl-L-methionine + Reduced acceptor <=> (8S)-3',8-Cyclo-7,8-dihydroguanosine 5'-triphosphate + 5'-Deoxyadenosine + L-Methionine + Acceptor (R09394, EC 4.1.99.22). Catalysed by GTP 3',8-cyclase: ASU32_04420.
Step 2: (8S)-3',8-Cyclo-7,8-dihydroguanosine 5'-triphosphate => Precursor Z. (8S)-3',8-Cyclo-7,8-dihydroguanosine 5'-triphosphate + H2O <=> Precursor Z + Diphosphate (R11372, EC 4.6.1.17). Catalysed by cyclic pyranopterin monophosphate synthase: ASU32_04390.
Step 3: Precursor Z => Molybdopterin. Precursor Z + 2 Thiocarboxy-[sulfur-carrier protein] <=> Molybdopterin + 2 Sulfur-carrier protein (R09395, EC 2.8.1.12). Catalysed by molybdopterin synthase catalytic subunit: ASU32_04400.
Step 4: Molybdopterin => Adenylated molybdopterin. Reaction R09726. No gene is listed for this step.
Step 5: Adenylated molybdopterin => Molybdoenzyme molybdenum cofactor. Adenylated molybdopterin + Molybdate <=> Molybdoenzyme molybdenum cofactor + AMP + H2O (R09735, EC 2.10.1.1). Catalysed by molybdopterin molybdotransferase: ASU32_05130, ASU32_21155.

[Further reactions]
GTP => 2,5-Diamino-6-(5-phospho-D-ribosylamino)pyrimidin-4(3H)-one. GTP + 4 H2O <=> Formate + 2,5-Diamino-6-(5-phospho-D-ribosylamino)pyrimidin-4(3H)-one + 2 Orthophosphate (R00425, EC 3.5.4.25). Catalysed by 3,4-dihydroxy 2-butanone 4-phosphate synthase / GTP cyclohydrolase II: ASU32_14150, ASU32_18855.
7,8-Dihydroneopterin => 7,8-Dihydroxanthopterin. 7,8-Dihydroneopterin + Oxygen <=> 7,8-Dihydroxanthopterin + Formate + Glycolaldehyde (R11037, EC 1.13.11.81). Catalysed by 7,8-dihydroneopterin aldolase/epimerase/oxygenase: ASU32_02950.
7,8-Dihydroneopterin <=> 7,8-Dihydromonapterin (R11073, EC 5.1.99.8). Catalysed by 7,8-dihydroneopterin aldolase/epimerase/oxygenase: ASU32_02950.
Dihydrofolate <=> Folate. Dihydrofolate + NAD+ <=> Folate + NADH + H+ (R02235, EC 1.5.1.3). Catalysed by dihydrofolate reductase: ASU32_09545.
Folate => Tetrahydrofolate. Tetrahydrofolate + 2 NAD+ <=> Folate + 2 NADH + 2 H+ (R00937, EC 1.5.1.3). Catalysed by dihydrofolate reductase: ASU32_09545.
Tetrahydrofolate <=> THF-L-glutamate. ATP + Tetrahydrofolate + L-Glutamate <=> ADP + Orthophosphate + THF-L-glutamate (R00942, EC 6.3.2.17). Catalysed by dihydrofolate synthase / folylpolyglutamate synthase: ASU32_08305.
Folate => Tetrahydrofolate. Tetrahydrofolate + 2 NADP+ <=> Folate + 2 NADPH + 2 H+ (R00940, EC 1.5.1.3). Catalysed by dihydrofolate reductase: ASU32_09545.
Dihydrofolate <=> Folate. Dihydrofolate + NADP+ <=> Folate + NADPH + H+ (R02236, EC 1.5.1.3). Catalysed by dihydrofolate reductase: ASU32_09545.
4a-Hydroxytetrahydrobiopterin => Dihydrobiopterin. 4a-Hydroxytetrahydrobiopterin <=> Dihydrobiopterin + H2O (R04734, EC 4.2.1.96). Catalysed by 4a-hydroxytetrahydrobiopterin dehydratase: ASU32_18625.
7,8-Dihydrobiopterin => Tetrahydrobiopterin. Tetrahydrobiopterin + NADP+ <=> 7,8-Dihydrobiopterin + NADPH + H+ (R11765, EC 1.5.1.3). Catalysed by dihydrofolate reductase: ASU32_09545.
Chorismate => 4-Amino-4-deoxychorismate. Chorismate + L-Glutamine <=> 4-Amino-4-deoxychorismate + L-Glutamate (R01716, EC 2.6.1.85). Catalysed by para-aminobenzoate synthetase component II: ASU32_00130; para-aminobenzoate synthetase component I: ASU32_05305.
4-Amino-4-deoxychorismate => 4-Aminobenzoate. 4-Amino-4-deoxychorismate <=> 4-Aminobenzoate + Pyruvate (R05553, EC 4.1.3.38). Catalysed by 4-amino-4-deoxychorismate lyase: ASU32_20365.
THF-polyglutamate <=> THF-polyglutamate. ATP + THF-polyglutamate(n) + L-Glutamate <=> ADP + Orthophosphate + THF-polyglutamate(n+1) (R04241, EC 6.3.2.17). Catalysed by dihydrofolate synthase / folylpolyglutamate synthase: ASU32_08305.

[Compounds on the reference map, across all species]
GTP; Tetrahydrofolate; 5-Phospho-alpha-D-ribose 1-diphosphate; 4-Hydroxybenzoate; Chorismate; Glycolaldehyde; Dihydrobiopterin; Tetrahydrobiopterin; Dihydrofolate; Folate; 4-Aminobenzoate; Sepiapterin; Dihydropteroate; 5,6,7,8-Tetrahydromethanopterin; 6-(Hydroxymethyl)-7,8-dihydropterin; 2,5-Diamino-6-(5-phospho-D-ribosylamino)pyrimidin-4(3H)-one; Pyrimidodiazepine; 7,8-Dihydrobiopterin; THF-polyglutamate; 6-Pyruvoyltetrahydropterin; 6-Lactoyl-5,6,7,8-tetrahydropterin; 6-Hydroxymethyl-7,8-dihydropterin diphosphate; 7,8-Dihydroneopterin; 7,8-Dihydroneopterin 3'-triphosphate; Formamidopyrimidine nucleoside triphosphate; 2,5-Diaminopyrimidine nucleoside triphosphate; Molybdopterin; Dihydroneopterin phosphate; Neopterin; 7,8-Dihydromethanopterin; 2,5-Diamino-6-(5'-triphosphoryl-3',4'-trihydroxy-2'-oxopentyl)-amino-4-oxopyrimidine; Biopterin; THF-L-glutamate; 4-Amino-4-deoxychorismate; 4a-Hydroxytetrahydrobiopterin; 7-Cyano-7-carbaguanine; 7-Aminomethyl-7-carbaguanine; Molybdoenzyme molybdenum cofactor; Precursor Z; Tetrahydrosarcinapterin; Adenylated molybdopterin; Guanylyl molybdenum cofactor; 6-Carboxy-5,6,7,8-tetrahydropterin; 7-Carboxy-7-carbaguanine; L-threo-Tetrahydrobiopterin; 4-(beta-D-Ribofuranosyl)aniline 5'-phosphate; N-[(7,8-Dihydropterin-6-yl)methyl]-4-(beta-D-ribofuranosyl)aniline 5'-phosphate; 7,8-Dihydroneopterin 2'-phosphate; 7,8-Dihydroneopterin 2',3'-cyclic phosphate; 5,6,7,8-Tetrahydromonapterin; 7,8-Dihydromonapterin; 7,8-Dihydroxanthopterin; 7,8-Dihydromonapterin 3'-triphosphate; 4-(beta-D-Ribofuranosyl)phenol 5'-phosphate; (8S)-3',8-Cyclo-7,8-dihydroguanosine 5'-triphosphate; Cytidylyl molybdenum cofactor; Thio-molybdenum cofactor; 6-(1'-Hydroxy-2'-oxopropyl)-tetrahydropterin

This pathway is Folate biosynthesis - Tsukamurella tyrosinosolvens.
KEGG pathway tsm00790
Class: Metabolism > Metabolism of cofactors and vitamins

[Modules complete in this genome]
Tetrahydrofolate biosynthesis, GTP => THF (M00126)

[Related pathways]
Purine metabolism; Benzoate degradation; Phenylalanine, tyrosine and tryptophan biosynthesis; One carbon pool by folate; Methane metabolism
